Organism: Mus musculus (translated from human by orthology)

Regulation collected from pathway and interaction resources:
Myc (Myc proto-oncogene protein) inhibits [this gene product] [SPIKE; PMID 17093053]
Esr1 (Estrogen receptor) regulates transcription of [this gene product] [HTRIdb; PMID 18414489]
Foxp3 (Forkhead box protein P3) regulates transcription of [this gene product] [HTRIdb; PMID 20554955]

Target: Slc16a6
Identifier: B1AT66
Protein name: Monocarboxylate transporter 7